AGORA2 Phascolarctobacterium succinatutens YIT 12067: Drug metabolism
Organism: Phascolarctobacterium succinatutens YIT 12067
4 reactions and 2 genes.
Reactions are grouped by the subsystem they have in other AGORA2 strains.

reaction | equation | compartment | EC | gene rule | PMID
CAP_NR: Chloramphenicol Microbiota nitroreduction | Chloramphenicol + proton + Nicotinamide adenine dinucleotide phosphate - reduced <=> Water + Nicotinamide adenine dinucleotide phosphate + Nitrosochloramphenicol | cytoplasm | - | 626939.3.327.peg | -
CZP_NR: Clonazepam Microbiota nitroreduction | Clonazepam + 3 proton + 3 Nicotinamide adenine dinucleotide phosphate - reduced <=> 7-Aminoclonazepam + 2 Water + 3 Nicotinamide adenine dinucleotide phosphate | cytoplasm | - | 626939.3.327.peg | -
DFDCYTDD: Cytidine Deaminase (Gemcitabine) | Gemcitabine + Water + proton => 2,2-Difluorodeoxyuridine + Ammonium | cytoplasm | - | 626939.3.1466.peg | -
NZP_NR: Nitrazepam Microbiota nitroreduction | 3 proton + 3 Nicotinamide adenine dinucleotide phosphate - reduced + Nitrazepam, Benzalin, Neozepam <=> 7-Amino Nitrozepam + 2 Water + 3 Nicotinamide adenine dinucleotide phosphate | cytoplasm | - | 626939.3.327.peg | -

Genes: 626939.3.327.peg, 626939.3.1466.peg